Propanoate degradation in Bacterioplanes sanyensis

Class: Organic acid metabolism. Proteins placed by automatic annotation (unreviewed entries).

Member: aconitate hydratase (EC 4.2.1.3); 2-methylisocitrate dehydratase (EC 4.2.1.99). Genes: acnB (CHH28_13210, A0A222FLV5)
  citrate = D-threo-isocitrate [RHEA:10336]
  (2S,3R)-3-hydroxybutane-1,2,3-tricarboxylate = 2-methyl-cis-aconitate + H2O [RHEA:17941]
Member: methylisocitrate lyase (EC 4.1.3.30). Genes: prpB (CHH28_14945, A0A222FLJ0)
  (2S,3R)-3-hydroxybutane-1,2,3-tricarboxylate = pyruvate + succinate [RHEA:16809]
